A KEGG organism pathway
Organism: Kitasatospora purpeofusca (Prokaryotes > Bacteria > Actinomycetota > Kitasatospora)
Derived from the reference map by orthology, which does not show that the pathway is active here.
Only part of this genome's gene assignments is listed here.

Reactions:
Acetyl-CoA <=> Acetyl phosphate. Acetyl-CoA + Orthophosphate <=> CoA + Acetyl phosphate (R00230, EC 2.3.1.8). Catalysed by phosphate acetyltransferase: pta (ACFCLZ_14780).
Taurine => 5-L-Glutamyl-taurine. (5-L-Glutamyl)-peptide + Taurine <=> Peptide + 5-L-Glutamyl-taurine (R01687, EC 2.3.2.2). Catalysed by gamma-glutamyltranspeptidase / glutathione hydrolase: ggt (ACFCLZ_31175).
L-Alanine <=> Pyruvate. L-Alanine + NAD+ + H2O <=> Pyruvate + Ammonia + NADH + H+ (R00396, EC 1.4.1.1). Catalysed by alanine dehydrogenase: ald (ACFCLZ_28005).

This pathway is Taurine and hypotaurine metabolism - Kitasatospora purpeofusca.
KEGG pathway kpur00430
Class: Metabolism > Metabolism of other amino acids

Modules complete in this genome:
Phosphate acetyltransferase-acetate kinase pathway, acetyl-CoA => acetate (M00579)
